Organism: Hymenobacter oligotrophus. Proteins placed by automatic annotation (unreviewed entries).

Sub-pathway: 7,8-dihydroneopterin triphosphate from GTP
Step 1 of 1: GTP cyclohydrolase I (EC 3.5.4.16). Genes: folE (D3Y59_17405, A0A3B7R5N9)
  GTP + H2O = 7,8-dihydroneopterin 3'-triphosphate + formate + H(+) [RHEA:17473]

Pathway: 7,8-dihydroneopterin triphosphate biosynthesis (cofactor biosynthesis) in Hymenobacter oligotrophus.
